Organism: Triticum aestivum
Source: MapMan bin assignment (PLAZA 5.0)

Genes assigned to this bin (3):
- LOC123044440 (bet1-like protein At4g14600)
- LOC123052303 (bet1-like protein At4g14600)
- LOC123188106 (bet1-like protein At4g14600)

MapMan bin: Vesicle trafficking > post-Golgi trafficking > target membrane fusion > membrane fusion complexes > Qc-type SNARE components > SFT12-group component
Identifier: 22.3.5.1.4.5
Parent bin: Vesicle trafficking > post-Golgi trafficking > target membrane fusion > membrane fusion complexes > Qc-type SNARE components
